AMP biosynthesis via salvage pathway in Corynebacterium frankenforstense DSM 45800

Class: Purine metabolism. Proteins placed by automatic annotation (unreviewed entries).

Sub-pathway: AMP from ADP
Step 1 of 1: adenylate kinase (EC 2.7.4.3). Genes: adk (CFRA_02185, A0A1L7CR22)
  AMP + ATP = 2 ADP [RHEA:12973]

Sub-pathway: AMP from adenine
Step 1 of 1: adenine phosphoribosyltransferase (EC 2.4.2.7). Genes: apt (CFRA_05145, A0A1L7CSE6)
  AMP + diphosphate = 5-phospho-alpha-D-ribose 1-diphosphate + adenine [RHEA:16609]
